# Lysine degradation - Vibrio splendidus
KEGG pathway vsl00310
Organism: Vibrio splendidus (Prokaryotes > Bacteria > other Gammaproteobacteria > Vibrio)
Derived from the reference map by orthology, which does not show that the pathway is active here.
Class: Metabolism > Amino acid metabolism

Reactions
  5-Oxopentanoate <=> Glutarate. 5-Oxopentanoate + NAD+ + H2O <=> Glutarate + NADH + H+ (R02401, EC 1.2.1.20). Catalysed by succinate-semialdehyde dehydrogenase / glutarate-semialdehyde dehydrogenase: LTQ54_18585.
  (S)-2-Hydroxyglutarate => 2-Oxoglutarate. (S)-2-Hydroxyglutarate + Quinone <=> 2-Oxoglutarate + Hydroquinone (R12217, EC 1.1.5.13). Catalysed by (S)-2-hydroxyglutarate dehydrogenase: lhgO (LTQ54_16520).
  Crotonoyl-CoA => (S)-3-Hydroxybutanoyl-CoA. (S)-3-Hydroxybutanoyl-CoA <=> Crotonoyl-CoA + H2O (R03026, EC 4.2.1.17). Catalysed by 3-hydroxyacyl-CoA dehydrogenase / enoyl-CoA hydratase / 3-hydroxybutyryl-CoA epimerase: fadJ (LTQ54_04475); 3-hydroxyacyl-CoA dehydrogenase / enoyl-CoA hydratase / 3-hydroxybutyryl-CoA epimerase / enoyl-CoA isomerase: fadB (LTQ54_08905).
  (S)-3-Hydroxybutanoyl-CoA <=> Acetoacetyl-CoA. (S)-3-Hydroxybutanoyl-CoA + NAD+ <=> Acetoacetyl-CoA + NADH + H+ (R01975, EC 1.1.1.35). Catalysed by 3-hydroxyacyl-CoA dehydrogenase / enoyl-CoA hydratase / 3-hydroxybutyryl-CoA epimerase: fadJ; 3-hydroxyacyl-CoA dehydrogenase / enoyl-CoA hydratase / 3-hydroxybutyryl-CoA epimerase / enoyl-CoA isomerase: fadB.
  L-Lysine <=> D-Lysine (R00460, EC 5.1.1.10). Catalysed by amino-acid racemase: LTQ54_23885.
  (R)-2-Hydroxyglutarate <=> 2-Oxoglutarate (R13036, EC 1.1.-.-). Catalysed by (R)-2-hydroxyglutarate dehydrogenase: LTQ54_15165.
  [Dihydrolipoyllysine-residue succinyltransferase] S-glutaryldihydrolipoyllysine => Glutaryl-CoA. Glutaryl-CoA + Enzyme N6-(dihydrolipoyl)lysine <=> CoA + [Dihydrolipoyllysine-residue succinyltransferase] S-glutaryldihydrolipoyllysine (R02571, EC 2.3.1.61). Catalysed by 2-oxoglutarate dehydrogenase E2 component (dihydrolipoamide succinyltransferase): odhB (LTQ54_13080).
  Enzyme N6-(dihydrolipoyl)lysine => Enzyme N6-(lipoyl)lysine. Enzyme N6-(dihydrolipoyl)lysine + NAD+ <=> Enzyme N6-(lipoyl)lysine + NADH + H+ (R07618, EC 1.8.1.4). Catalysed by dihydrolipoyl dehydrogenase: LTQ54_10015, lpdA (LTQ54_11485).
